1,4-dihydroxy-2-naphthoate biosynthesis in Halobacillus litoralis

Class: Quinol/quinone metabolism. Proteins placed by automatic annotation (unreviewed entries).

Sub-pathway: 1,4-dihydroxy-2-naphthoate from chorismate
Step 1 of 7: isochorismate synthase (EC 5.4.4.2). Genes: menF (HLI_17475, A0A410MGL8), menF (GLV98_05760, A0A845E416)
  chorismate = isochorismate [RHEA:18985]
Step 2 of 7: 2-succinyl-5-enolpyruvyl-6-hydroxy-3-cyclohexene-1-carboxylic-acid synthase (EC 2.2.1.9). Genes: menD (HLI_17480, A0A410MGT2), menD (GLV98_05755, A0A845ECJ8)
  isochorismate + 2-oxoglutarate + H(+) = 5-enolpyruvoyl-6-hydroxy-2-succinyl-cyclohex-3-ene-1-carboxylate + CO2 [RHEA:25593]
Step 3 of 7: 2-succinyl-6-hydroxy-2,4-cyclohexadiene-1-carboxylate synthase (EC 4.2.99.20). Genes: menH (HLI_17485, A0A410MGU6), menH (GLV98_05750, A0A845DZU8)
  5-enolpyruvoyl-6-hydroxy-2-succinyl-cyclohex-3-ene-1-carboxylate = (1R,6R)-6-hydroxy-2-succinyl-cyclohexa-2,4-diene-1-carboxylate + pyruvate [RHEA:25597]
Step 5 of 7: o-succinylbenzoate--CoA ligase (EC 6.2.1.26). Genes: menE (HLI_17495, A0A410MGR4), menE (GLV98_05740, A0A845E042)
  2-succinylbenzoate + ATP + CoA = 2-succinylbenzoyl-CoA + AMP + diphosphate [RHEA:17009]
Step 6 of 7: 1,4-dihydroxy-2-naphthoyl-CoA synthase (EC 4.1.3.36). Genes: menB (HLI_17490, A0A410MGL7), menB (GLV98_05745, A0A845E451)
  2-succinylbenzoyl-CoA + H(+) = 1,4-dihydroxy-2-naphthoyl-CoA + H2O [RHEA:26562]

Not placed at a step:
Other members. Genes: menC (HLI_17500, A0A410MGK8), menC (GLV98_05735, A0A845E047)
